Organism: Amborella trichopoda
Source: MapMan bin assignment (PLAZA 5.0)

Genes assigned to this bin (1):
- ATR0124G040

MapMan bin: Protein modification > cysteine disulfide formation > mitochondrion > disulfide carrier protein (MIA40)
Identifier: 18.12.3.2
Parent bin: Protein modification > cysteine disulfide formation > mitochondrion
